Riboflavin biosynthesis in Lutibacter oricola

Class: Cofactor biosynthesis. Proteins placed by automatic annotation (unreviewed entries).

Sub-pathway: 2-hydroxy-3-oxobutyl phosphate from D-ribulose 5-phosphate
Step 1 of 1: 3,4-dihydroxy-2-butanone-4-phosphate synthase (EC 4.1.99.12). Genes: ribB (SAMN05444411_104185, A0A1H3AQE4)
  D-ribulose 5-phosphate = (2S)-2-hydroxy-3-oxobutyl phosphate + formate + H(+) [RHEA:18457]

Sub-pathway: 5-amino-6-(D-ribitylamino)uracil from GTP
Step 2 of 4: diaminohydroxyphosphoribosylaminopyrimidine deaminase (EC 3.5.4.26); 5-amino-6-(5-phosphoribosylamino)uracil reductase (EC 1.1.1.193). Genes: SAMN05444411_106133 (A0A1H3CDG0)
  2,5-diamino-6-hydroxy-4-(5-phosphoribosylamino)-pyrimidine + H2O + H(+) = 5-amino-6-(5-phospho-D-ribosylamino)uracil + NH4(+) [RHEA:21868]
  5-amino-6-(5-phospho-D-ribitylamino)uracil + NADP(+) = 5-amino-6-(5-phospho-D-ribosylamino)uracil + NADPH + H(+) [RHEA:17845]

Sub-pathway: riboflavin from 2-hydroxy-3-oxobutyl phosphate and 5-amino-6-(D-ribitylamino)uracil
Step 1 of 2: 6,7-dimethyl-8-ribityllumazine synthase (EC 2.5.1.78). Genes: ribH (SAMN05444411_11080, A0A1H3F0T1)
  (2S)-2-hydroxy-3-oxobutyl phosphate + 5-amino-6-(D-ribitylamino)uracil = 6,7-dimethyl-8-(1-D-ribityl)lumazine + phosphate + 2 H2O + H(+) [RHEA:26152]
